MapMan bin: Lipid metabolism > glycerolipid biosynthesis > phosphatidate > plastidial phosphatidate biosynthesis > dihydroxyacetone phosphate reductase (SFD1)
Species: Helianthus annuus
Database: MapMan bin assignment (PLAZA 5.0)
Identifier: 5.2.1.1.1
Parent bin: Lipid metabolism > glycerolipid biosynthesis > phosphatidate > plastidial phosphatidate biosynthesis

Genes assigned to this bin (1):
- HanXRQChr15g0493721
